EMBL GEMs Desulfonatronospira thiodismutans ASO3 1: Fatty acid activation
Organism: Desulfonatronospira thiodismutans ASO3 1
3 reactions and 2 genes.
The model file names no subsystems; reactions are grouped by the subsystem or pathway that their identifiers have in BiGG, VMH, KEGG or MetaCyc, so a group may be only a fragment of its pathway.

1. Fatty acid  CoA ligase  hexadecanoate, EC 6.2.1.3
   ATP + CoA + Hexadecanoate (n-C16:0) -> AMP + Palmitoyl-CoA (n-C16:0CoA) + Diphosphate  (cytosol)
   Genes: WP_008868794.1 or WP_008871578.1

2. Fatty acid  CoA ligase  hexadecenoate
   ATP + CoA + Hexadecenoate (n-C16:1) -> AMP + Hexadecenoyl-CoA (n-C16:1CoA) + Diphosphate  (cytosol)
   Genes: WP_008868794.1 or WP_008871578.1

3. Fatty acid  CoA ligase  octadecenoate
   ATP + CoA + Octadecenoate (n-C18:1) -> AMP + Octadecenoyl-CoA (n-C18:1CoA) + Diphosphate  (cytosol)
   Genes: WP_008868794.1 or WP_008871578.1